Organism: Desulfobacca acetoxidans DSM 11109. Proteins placed by automatic annotation (unreviewed entries).

Sub-pathway: N(2)-acetyl-L-ornithine from L-glutamate
Step 1 of 4: amino-acid N-acetyltransferase (EC 2.3.1.1); glutamate N-acetyltransferase (EC 2.3.1.35). Genes: argJ (Desac_2740, F2NDY5)
  L-glutamate + acetyl-CoA = N-acetyl-L-glutamate + CoA + H(+) [RHEA:24292]
  N(2)-acetyl-L-ornithine + L-glutamate = N-acetyl-L-glutamate + L-ornithine [RHEA:15349]
Step 2 of 4: acetylglutamate kinase (EC 2.7.2.8). Genes: argB (Desac_2476, F2NDM1)
  N-acetyl-L-glutamate + ATP = N-acetyl-L-glutamyl 5-phosphate + ADP [RHEA:14629]
Step 3 of 4: N-acetyl-gamma-glutamyl-phosphate reductase (EC 1.2.1.38). Genes: argC (Desac_0138, F2NBV8)
  N-acetyl-L-glutamate 5-semialdehyde + phosphate + NADP(+) = N-acetyl-L-glutamyl 5-phosphate + NADPH + H(+) [RHEA:21588]
Step 4 of 4: acetylornithine transaminase (EC 2.6.1.11). Genes: argD (Desac_2477, F2NDM2)
  N(2)-acetyl-L-ornithine + 2-oxoglutarate = N-acetyl-L-glutamate 5-semialdehyde + L-glutamate [RHEA:18049]

Sub-pathway: carbamoyl phosphate from bicarbonate
Step 1 of 1: carbamoyl-phosphate synthase (glutamine-hydrolyzing) (EC 6.3.5.5). Genes: carA (Desac_1041, F2NH65)
  hydrogencarbonate + L-glutamine + 2 ATP + H2O = carbamoyl phosphate + L-glutamate + 2 ADP + phosphate + 2 H(+) [RHEA:18633]
  L-glutamine + H2O = L-glutamate + NH4(+) [RHEA:15889]
Step 1 of 1: carbamoyl-phosphate synthase (glutamine-hydrolyzing) (EC 6.3.5.5); carbamoyl-phosphate synthase (ammonia) (EC 6.3.4.16). Genes: carB (Desac_2147, F2NDB0), carB (Desac_1050, F2NH72)
  hydrogencarbonate + L-glutamine + 2 ATP + H2O = carbamoyl phosphate + L-glutamate + 2 ADP + phosphate + 2 H(+) [RHEA:18633]
  hydrogencarbonate + NH4(+) + 2 ATP = carbamoyl phosphate + 2 ADP + phosphate + 2 H(+) [RHEA:18029]

Sub-pathway: L-arginine from L-ornithine and carbamoyl phosphate
Step 2 of 3: argininosuccinate synthase (EC 6.3.4.5). Genes: argG (Desac_2482, F2NDM7)
  L-citrulline + L-aspartate + ATP = 2-(N(omega)-L-arginino)succinate + AMP + diphosphate + H(+) [RHEA:10932]
Step 3 of 3: argininosuccinate lyase (EC 4.3.2.1). Genes: argH (Desac_2485, F2NDN0)
  2-(N(omega)-L-arginino)succinate = fumarate + L-arginine [RHEA:24020]

Pathway: L-arginine biosynthesis (amino-acid biosynthesis) in Desulfobacca acetoxidans DSM 11109.
